Organism: Mariprofundus erugo. Proteins placed by automatic annotation (unreviewed entries).

Sub-pathway: CoA from (R)-pantothenate
Step 1 of 5: pantothenate kinase (EC 2.7.1.33). Genes: coaX (FEF65_07290, A0A5R9GL73)
  (R)-pantothenate + ATP = (R)-4'-phosphopantothenate + ADP + H(+) [RHEA:16373]
Step 3 of 5: phosphopantothenoylcysteine decarboxylase (EC 4.1.1.36); phosphopantothenate--cysteine ligase (CTP) (EC 6.3.2.5). Genes: coaBC (FEF65_10245, A0A5R9GND3)
  N-[(R)-4-phosphopantothenoyl]-L-cysteine + H(+) = (R)-4'-phosphopantetheine + CO2 [RHEA:16793]
  (R)-4'-phosphopantothenate + L-cysteine + CTP = N-[(R)-4-phosphopantothenoyl]-L-cysteine + CMP + diphosphate + H(+) [RHEA:19397]
Step 4 of 5: pantetheine-phosphate adenylyltransferase (EC 2.7.7.3). Genes: coaD (FEF65_03530, A0A5R9GRA5)
  (R)-4'-phosphopantetheine + ATP + H(+) = 3'-dephospho-CoA + diphosphate [RHEA:19801]
Step 5 of 5: dephospho-CoA kinase (EC 2.7.1.24). Genes: coaE (FEF65_04325, A0A5R9GVT3)
  3'-dephospho-CoA + ATP = ADP + CoA + H(+) [RHEA:18245]

Pathway: coenzyme A biosynthesis (cofactor biosynthesis) in Mariprofundus erugo.
